Organism: Marisediminitalea alba. Proteins placed by automatic annotation (unreviewed entries).

Sub-pathway: S-adenosyl-L-methionine from L-methionine
Step 1 of 1: methionine adenosyltransferase (EC 2.5.1.6). Genes: metK (C6Y40_20505, A0A2S9V5I3)
  L-methionine + ATP + H2O = S-adenosyl-L-methionine + phosphate + diphosphate [RHEA:21080]

Pathway: S-adenosyl-L-methionine biosynthesis (amino-acid biosynthesis) in Marisediminitalea alba.
